A KEGG organism pathway
Organism: Paludibacterium flexuosum (Prokaryotes > Bacteria > Betaproteobacteria > Paludibacterium)
Derived from the reference map by orthology, which does not show that the pathway is active here.
Only part of this genome's gene assignments is listed here.

[Interactions and regulation (reference wiring, genes placed by orthology)]
  fliM acts indirectly on motA.

[Genes]
  fliM (THUN1379_11780): flagellar motor switch protein FliM [K02416]
  motA (THUN1379_04840): flagellar motor stator protein MotA [K02556]

Name of this pathway: Bacterial chemotaxis - Paludibacterium flexuosum
KEGG pathway pflx02030
Class: Cellular Processes > Cell motility
